# Carotenoid biosynthesis - Pseudobacter ginsenosidimutans
KEGG pathway pgo00906
Organism: Pseudobacter ginsenosidimutans (Prokaryotes > Bacteria > Bacteroidota > Pseudobacter)
Projected from a reference pathway through KEGG orthologs, so not all of it need apply to this organism.
Class: Metabolism > Metabolism of terpenoids and polyketides

## Lycopene biosynthesis, geranylgeranyl-PP => lycopene (module M00097, complete in this genome)
Step 1: Geranylgeranyl diphosphate => Prephytoene diphosphate. 2 Geranylgeranyl diphosphate <=> Diphosphate + Prephytoene diphosphate (R02065, EC 2.5.1.32). Catalysed by 15-cis-phytoene synthase: FSB84_04690.
Step 2: Prephytoene diphosphate => 15-cis-Phytoene. Prephytoene diphosphate <=> Diphosphate + 15-cis-Phytoene (R04218, EC 2.5.1.32). Catalysed by 15-cis-phytoene synthase: FSB84_04690.
Step 3: 15-cis-Phytoene => 15,9'-dicis-Phytofluene. Reaction R09653. No gene is listed for this step.
Step 4: 15,9'-dicis-Phytofluene => 9,15,9'-tricis-zeta-Carotene. Reaction R09654. No gene is listed for this step.
Step 5: 9,15,9'-tricis-zeta-Carotene => 9,9'-dicis-zeta-Carotene. Reaction R09655. No gene is listed for this step.
Step 6: 9,9'-dicis-zeta-Carotene => 7,9,9'-tricis-Neurosporene. Reaction R09656. No gene is listed for this step.
Step 7: 7,9,9'-tricis-Neurosporene => 7,9,7',9'-tetracis-Lycopene. Reaction R09658. No gene is listed for this step.
Step 8: 7,9,7',9'-tetracis-Lycopene => Lycopene. Reaction R07512. No gene is listed for this step.
Step 9: From the product of step 2: 15-cis-Phytoene => all-trans-Phytofluene. 15-cis-Phytoene + Acceptor <=> all-trans-Phytofluene + Reduced acceptor (R09692, EC 1.3.99.28, 1.3.99.29, 1.3.99.31). Catalysed by phytoene desaturase: crtI (FSB84_04695).
Step 10: all-trans-Phytofluene => all-trans-zeta-Carotene. all-trans-Phytofluene + Acceptor <=> all-trans-zeta-Carotene + Reduced acceptor (R04787, EC 1.3.99.28, 1.3.99.29, 1.3.99.31). Catalysed by phytoene desaturase: crtI.
Step 11: all-trans-zeta-Carotene => all-trans-Neurosporene. all-trans-zeta-Carotene + Reduced acceptor + Oxygen <=> all-trans-Neurosporene + 2 H2O + Acceptor (R04798, EC 1.3.99.26, 1.3.99.28, 1.3.99.31). Catalysed by phytoene desaturase: crtI.
Step 12: all-trans-Neurosporene => Lycopene. all-trans-Neurosporene + Reduced acceptor + Oxygen <=> Lycopene + Acceptor + 2 H2O (R04800, EC 1.3.99.26, 1.3.99.31). Catalysed by phytoene desaturase: crtI.

## Zeaxanthin biosynthesis, lycopene => beta-carotene => zeaxanthin (module M01045, complete in this genome)
Step 1: Lycopene <=> gamma-Carotene (R05341, EC 5.5.1.19). Catalysed by lycopene beta-cyclase: FSB84_04675.
Step 2: gamma-Carotene <=> beta-Carotene (R03824, EC 5.5.1.19). Catalysed by lycopene beta-cyclase: FSB84_04675.
Step 3: beta-Carotene => beta-Cryptoxanthin. beta-Carotene + 2 Reduced ferredoxin + H+ + Oxygen <=> beta-Cryptoxanthin + 2 Oxidized ferredoxin + H2O (R07558, EC 1.14.15.24). Catalysed by beta-carotene 3-hydroxylase: FSB84_04680.
Step 4: beta-Cryptoxanthin => Zeaxanthin. beta-Cryptoxanthin + 2 Reduced ferredoxin + H+ + Oxygen <=> Zeaxanthin + 2 Oxidized ferredoxin + H2O (R07559, EC 1.14.15.24). Catalysed by beta-carotene 3-hydroxylase: FSB84_04680.

## Lutein biosynthesis, plants, lycopene => lutein (module M01040, partly present)
Step 1: Lycopene => delta-Carotene. Reaction R06963. No gene is listed for this step.
Step 2: delta-Carotene <=> alpha-Carotene (R06962, EC 5.5.1.19). Catalysed by lycopene beta-cyclase: FSB84_04675.
Step 3: alpha-Carotene => Zeinoxanthin. alpha-Carotene + 2 Reduced ferredoxin + H+ + Oxygen <=> Zeinoxanthin + 2 Oxidized ferredoxin + H2O (R07530, EC 1.14.15.24). Catalysed by beta-carotene 3-hydroxylase: FSB84_04680.
Step 4: Zeinoxanthin => Lutein. Reaction R07531. No gene is listed for this step.

## Further reactions
* Canthaxanthin => Phoenicoxanthin. Canthaxanthin + 2 Reduced ferredoxin + H+ + Oxygen <=> Phoenicoxanthin + 2 Oxidized ferredoxin + H2O (R07568, EC 1.14.15.24). Catalysed by beta-carotene 3-hydroxylase: FSB84_04680.
* Phoenicoxanthin => Astaxanthin. Phoenicoxanthin + 2 Reduced ferredoxin + H+ + Oxygen <=> Astaxanthin + 2 Oxidized ferredoxin + H2O (R07572, EC 1.14.15.24). Catalysed by beta-carotene 3-hydroxylase: FSB84_04680.
* Prephytoene diphosphate => 15-cis-Phytoene. Prephytoene diphosphate <=> all-trans-Phytoene + Diphosphate (R07270, EC 2.5.1.32). Catalysed by 15-cis-phytoene synthase: FSB84_04690.
* all-trans-Neurosporene <=> beta-Zeacarotene (R04801, EC 5.5.1.19). Catalysed by lycopene beta-cyclase: FSB84_04675.
* beta-Zeacarotene <=> 7,8-Dihydro-beta-carotene (R07856, EC 5.5.1.19). Catalysed by lycopene beta-cyclase: FSB84_04675.
* alpha-Cryptoxanthin => Lutein. alpha-Cryptoxanthin + 2 Reduced ferredoxin + H+ + Oxygen <=> Lutein + 2 Oxidized ferredoxin + H2O (R07851, EC 1.14.15.24). Catalysed by beta-carotene 3-hydroxylase: FSB84_04680.
* Echinenone => 3'-Hydroxyechinenone. Echinenone + 2 Reduced ferredoxin + H+ + Oxygen <=> 3'-Hydroxyechinenone + 2 Oxidized ferredoxin + H2O (R07561, EC 1.14.15.24). Catalysed by beta-carotene 3-hydroxylase: FSB84_04680.
* 3'-Hydroxyechinenone => Adonixanthin. 3'-Hydroxyechinenone + 2 Reduced ferredoxin + H+ + Oxygen <=> Adonixanthin + 2 Oxidized ferredoxin + H2O (R07569, EC 1.14.15.24). Catalysed by beta-carotene 3-hydroxylase: FSB84_04680.
* Echinenone => 3-Hydroxyechinenone. Echinenone + 2 Reduced ferredoxin + H+ + Oxygen <=> 3-Hydroxyechinenone + 2 Oxidized ferredoxin + H2O (R07562, EC 1.14.15.24). Catalysed by beta-carotene 3-hydroxylase: FSB84_04680.
* 3-Hydroxyechinenone => Adonixanthin. 3-Hydroxyechinenone + 2 Reduced ferredoxin + H+ + Oxygen <=> Adonixanthin + 2 Oxidized ferredoxin + H2O (R07570, EC 1.14.15.24). Catalysed by beta-carotene 3-hydroxylase: FSB84_04680.

## Modules complete in this genome
* Lycopene biosynthesis, geranylgeranyl-PP => lycopene (M00097)
* Zeaxanthin biosynthesis, lycopene => beta-carotene => zeaxanthin (M01045)
